One carbon pool by folate - Nostoc piscinale
KEGG pathway npz00670
Organism: Nostoc piscinale (Prokaryotes > Bacteria > Cyanobacteriota > Nostoc)
Derived from the reference map by orthology, which does not show that the pathway is active here.
Only part of this genome's gene assignments is listed here.
Class: Metabolism > Metabolism of cofactors and vitamins

Reactions:
- Tetrahydrofolate <=> 5,10-Methylenetetrahydrofolate. 5,10-Methylenetetrahydrofolate + Glycine + H2O <=> Tetrahydrofolate + L-Serine (R00945, EC 2.1.2.1). Catalysed by glycine hydroxymethyltransferase: glyA (ACX27_02050).
